Protein modification > phosphorylation > protein aspartate phosphatase superfamily > FCP phosphatase families > subcluster G phosphatase
Triticum aestivum, MapMan bin assignment (PLAZA 5.0)

Identifier: 18.4.26.1.4
Parent bin: Protein modification > phosphorylation > protein aspartate phosphatase superfamily > FCP phosphatase families

Genes assigned to this bin (7):
LOC123062137, LOC123062793, LOC123070860, LOC123079251, LOC123139953, LOC123142769, LOC123182618
